Streptococcus equi subsp. zooepidemicus SEZ14
=============================================

Carbohydrate-active enzymes of this genome, by CAZy family (locus or protein name [GenBank protein]).
Taxonomy ID: 40041
Lineage: cellular organisms; Bacteria; Bacillati; Bacillota; Bacilli; Lactobacillales; Streptococcaceae; Streptococcus; Streptococcus dysgalactiae group; Streptococcus equi
Glycoside Hydrolases (GH) in 36 proteins; GlycosylTransferases (GT) in 19 proteins; Polysaccharide Lyases (PL) in 1 proteins; Carbohydrate Esterases (CE) in 3 proteins; Carbohydrate-Binding Modules (CBM) in 11 proteins

GH1 (4): JDBNIEOD_01621 (LacG) [QUQ78583.1]; JDBNIEOD_00544 (Gmud_1) [QUQ77531.1]; JDBNIEOD_00754 (Gmud_2) [QUQ77732.1]; JDBNIEOD_00685 (BglH) [QUQ77665.1]
GH2 (2): JDBNIEOD_00554 (LacZ) [QUQ77541.1]; JDBNIEOD_01444 (UidA) [QUQ78408.1]
GH3 (1): JDBNIEOD_01437 (Nag3) [QUQ78401.1]
GH4 (1): JDBNIEOD_00523 (PagL) [QUQ77512.1]
GH13 (3): JDBNIEOD_00312 (AmyE) [QUQ77332.1]; JDBNIEOD_00638 (AmyS) [QUQ77620.1]; JDBNIEOD_00238 (DexB) [QUQ77264.1]
GH13+CBM20 (1): JDBNIEOD_00773 (AmyA) [QUQ77751.1]
GH16+CBM40+GH33 (1): JDBNIEOD_00624 [QUQ77608.1]
GH18 (1): JDBNIEOD_01714 [QUQ78675.1]
GH23 (1): JDBNIEOD_00995 [QUQ77968.1]
GH25 (1): JDBNIEOD_01350 [QUQ78317.1]
GH32 (1): JDBNIEOD_01717 (ScrB) [QUQ78676.1]
GH35 (2): JDBNIEOD_01318 (Bga_2) [QUQ78285.1]; JDBNIEOD_00625 (Bga_1) [QUQ77609.1]
GH38 (1): JDBNIEOD_00540 (MngB) [QUQ77527.1]
GH73 (4): JDBNIEOD_01141 [QUQ78111.1]; JDBNIEOD_00925 [QUQ77898.1]; JDBNIEOD_01680 (LytG) [QUQ78641.1]; JDBNIEOD_00921 [QUQ77894.1]
GH77 (1): JDBNIEOD_00781 (MalQ) [QUQ77759.1]
GH84 (1): JDBNIEOD_00543 [QUQ77530.1]
GH88 (1): JDBNIEOD_00733 (UgL) [QUQ77711.1]
GH92 (1): JDBNIEOD_00546 [QUQ77533.1]
GH125 (1): JDBNIEOD_00541 [QUQ77528.1]
GH170 (1): JDBNIEOD_00755 [QUQ77733.1]
GHnc (1): JDBNIEOD_01826 [QUQ78785.1]
GT2 (6): JDBNIEOD_00210 (ArnC) [QUQ77236.1]; JDBNIEOD_01222 [QUQ78192.1]; JDBNIEOD_00634 [QUQ77616.1]; JDBNIEOD_01220 (Ppm1) [QUQ78190.1]; JDBNIEOD_01237 [QUQ78207.1]; JDBNIEOD_01225 [QUQ78195.1]
GT4 (4): JDBNIEOD_01226 [QUQ78196.1]; JDBNIEOD_00639 (DgS) [QUQ77621.1]; JDBNIEOD_01216 (MgtA) [QUQ78186.1]; JDBNIEOD_00640 [QUQ77622.1]
GT5 (1): JDBNIEOD_01275 (GlgA) [QUQ78243.1]
GT28 (1): JDBNIEOD_01530 (MurG) [QUQ78494.1]
GT35 (2): JDBNIEOD_00782 (Glgp_1) [QUQ77760.1]; JDBNIEOD_01274 (Glgp_2) [QUQ78242.1]
GT51 (3): JDBNIEOD_00477 (PonA) [QUQ77477.1]; JDBNIEOD_00177 (Mtga_2) [QUQ77203.1]; JDBNIEOD_00124 (Mtga_1) [QUQ77151.1]
GT119 (2): JDBNIEOD_01343 (FtsW) [QUQ78310.1]; JDBNIEOD_01294 (RodA) [QUQ78262.1]
CE4 (1): JDBNIEOD_01457 (PgdA) [QUQ78421.1]
CE7 (1): JDBNIEOD_01811 (CaH) [QUQ78770.1]
CE9 (1): JDBNIEOD_01607 (AgaA) [QUQ78569.1]
CBM34+GH13 (1): JDBNIEOD_00772 [QUQ77750.1]
CBM41+CBM41+CBM48+GH13 (1): JDBNIEOD_01245 (GlgX) [QUQ78215.1]
CBM41+CBM48+GH13 (1): JDBNIEOD_01279 (AmyX) [QUQ78247.1]
CBM48+GH13 (1): JDBNIEOD_01278 (GlgB) [QUQ78246.1]
CBM51+CBM32 (1): JDBNIEOD_00200 [QUQ77226.1]
CBM70+PL8 (1): JDBNIEOD_00739 (HylB) [QUQ77717.1]